Organism: Canis familiaris

Inferred computationally, by protein orthology, from the curated human pathway; names of forms and residue numbers follow that pathway's proteins.

Steps:

1. Proteolysis of K48polyUb-K,p-S-PER1,2,3
Equation: K48polyUb-K,p-S-PER1,2,3 → 3 ubiquitin
Location: cytosol
Catalyst: 26S proteasome, endopeptidase activity
Where:
  K48polyUb-K,p-S-PER1,2,3 = any of phospho-PER2, phospho-PER1, phospho-PER3
  phospho-PER2: with ubiquitinylated lysine, O-phospho-L-serine at 396, O-phospho-L-serine at 662, O-phospho-L-serine at 665, O-phospho-L-serine at 668, O-phospho-L-serine at 671, O-phospho-L-serine at 674, O-phospho-L-serine at 479
  phospho-PER1: with O-phospho-L-serine, ubiquitinylated lysine
  phospho-PER3: with O-phospho-L-serine, ubiquitinylated lysine
  ubiquitin = any of RPS27A(1-76) homologue A0A8I3NUE4, UBA52(1-76) homologue A0A8I3PFZ3, RPS27A(1-76), UBA52(1-76)
  26S proteasome = complex of 19S regulatory particle, 20S core particle
  19S regulatory particle = complex of 19S RP lid, 19S RP base
  19S RP lid = complex of 19S RP lid particle 2, PSMD8
  19S RP lid particle 2 = complex of 19S RP Lid Module 1, 19S RP lid particle 3
  19S RP Lid Module 1 = complex of PSMD7:PSMD12:PSMD13:PSMD14, PSMD11
  PSMD7:PSMD12:PSMD13:PSMD14 = complex of Ghost homologue of PSMD14, PSMD7, PSMD13, PSMD12
  19S RP lid particle 3 = complex of PSMD6, Ghost homologue of SEM1, PSMD3
  19S RP base = complex of PSMC2:PSMC1:PSMD2, PSMC4:PSMC5, PSMD1, ADRM1, PSMC3:PSMC6
  PSMC2:PSMC1:PSMD2 = complex of PSMD2, PSMC2:PSMC1
  PSMC2:PSMC1 = complex of PSMC2, Homologues of PSMC1
  Homologues of PSMC1 = any of PSMC1, A0A8I3P6M7
  PSMC4:PSMC5 = complex of PSMC5, PSMC4
  PSMC3:PSMC6 = complex of PSMC6, PSMC3
  20S core particle = complex of 2 20S CP inner ring, 2 20S CP outer ring
  20S CP inner ring = complex of PSMB7(44-277), PSMB1(29-241), PSMB3, PSMB6(35-239), Ghost homologue of PSMB4, PSMB5(60-263), PSMB2
  20S CP outer ring = complex of PSMA5, PSMA2, PSMA1, Homologues of PSMA6, PSMA7, PSMA4, PSMA3
  Homologues of PSMA6 = any of PSMA6 (LOC100686569), A0A8I3PJW0
Evidence (PubMed): 15917222

Genes (38): A0A8I3NUE4, A0A8I3P6M7, A0A8I3PFZ3, A0A8I3PJW0, ADRM1, LOC100686569, PER1, PER2, PER3, PSMA1, PSMA2, PSMA3, PSMA4, PSMA5, PSMA7, PSMB1, PSMB2, PSMB3, PSMB5, PSMB6, PSMB7, PSMC1, PSMC2, PSMC3, PSMC4, PSMC5, PSMC6, PSMD1, PSMD11, PSMD12, PSMD13, PSMD2, PSMD3, PSMD6, PSMD7, PSMD8, RPS27A, UBA52

Name of the pathway: Degradation of CRY and PER proteins
Reactome R-CFA-9932298

Parent pathway: Circadian clock

Evidence (PubMed): 17463251, 23452856, 15917222, 23452855, 18782782